Phenylalanine metabolism - Brachybacterium vulturis
KEGG pathway brz00360
Organism: Brachybacterium vulturis (Prokaryotes > Bacteria > Actinomycetota > Brachybacterium)
Derived from the reference map by orthology, which does not show that the pathway is active here.
Only part of this genome's gene assignments is listed here.
Class: Metabolism > Amino acid metabolism

[Reactions]
  trans-Cinnamate => cis-3-(3-Carboxyethenyl)-3,5-cyclohexadiene-1,2-diol. trans-Cinnamate + Oxygen + NADH + H+ <=> cis-3-(3-Carboxyethenyl)-3,5-cyclohexadiene-1,2-diol + NAD+ (R06783, EC 1.14.12.19). Catalysed by 3-phenylpropionate/trans-cinnamate dioxygenase ferredoxin reductase component: CFK38_00850, CFK38_11055.
  Phenylacetic acid => Phenylacetyl-CoA. ATP + Phenylacetic acid + CoA <=> AMP + Diphosphate + Phenylacetyl-CoA (R02539, EC 6.2.1.30). Catalysed by phenylacetate-CoA ligase: CFK38_02465.
  Phenylacetyl-CoA => 2-(1,2-Epoxy-1,2-dihydrophenyl)acetyl-CoA. Phenylacetyl-CoA + Oxygen + NADPH + H+ <=> 2-(1,2-Epoxy-1,2-dihydrophenyl)acetyl-CoA + H2O + NADP+ (R09838, EC 1.14.13.149). Catalysed by ring-1,2-phenylacetyl-CoA epoxidase subunit PaaA: CFK38_02455; ring-1,2-phenylacetyl-CoA epoxidase subunit PaaC: paaI (CFK38_02445); ring-1,2-phenylacetyl-CoA epoxidase subunit PaaD: paaJ (CFK38_02440); ring-1,2-phenylacetyl-CoA epoxidase subunit PaaE: CFK38_02435.
  2-Oxepin-2(3H)-ylideneacetyl-CoA => 3-Oxo-5,6-dehydrosuberyl-CoA semialdehyde. 2-Oxepin-2(3H)-ylideneacetyl-CoA + H2O <=> 3-Oxo-5,6-dehydrosuberyl-CoA semialdehyde (R09836, EC 3.3.2.12). Catalysed by oxepin-CoA hydrolase / 3-oxo-5,6-dehydrosuberyl-CoA semialdehyde dehydrogenase: paaN (CFK38_02490).
  3-Oxo-5,6-dehydrosuberyl-CoA semialdehyde => 3-Oxo-5,6-dehydrosuberyl-CoA. 3-Oxo-5,6-dehydrosuberyl-CoA semialdehyde + NADP+ + H2O <=> 3-Oxo-5,6-dehydrosuberyl-CoA + NADPH + H+ (R09820, EC 1.2.1.91). Catalysed by oxepin-CoA hydrolase / 3-oxo-5,6-dehydrosuberyl-CoA semialdehyde dehydrogenase: paaN.
  (3S)-3-Hydroxyadipyl-CoA => 3-Oxoadipyl-CoA. (3S)-3-Hydroxyadipyl-CoA + NAD+ <=> 3-Oxoadipyl-CoA + NADH + H+ (R06941, EC 1.1.1.157). Catalysed by 3-hydroxybutyryl-CoA dehydrogenase: CFK38_02500.
  Phenylpropanoate => cis-3-(Carboxy-ethyl)-3,5-cyclo-hexadiene-1,2-diol. Phenylpropanoate + Oxygen + NADH + H+ <=> cis-3-(Carboxy-ethyl)-3,5-cyclo-hexadiene-1,2-diol + NAD+ (R06782, EC 1.14.12.19). Catalysed by 3-phenylpropionate/trans-cinnamate dioxygenase ferredoxin reductase component: CFK38_00850, CFK38_11055.
  Phenylacetyl-CoA => Phenylacetic acid. Phenylacetyl-CoA + H2O <=> Phenylacetic acid + CoA (R09840, EC 3.1.2.-). Catalysed by acyl-CoA thioesterase: paaD (CFK38_02460).
  Phenylpyruvate <=> L-Phenylalanine. L-Phenylalanine + 2-Oxoglutarate <=> Phenylpyruvate + L-Glutamate (R00694, EC 2.6.1.1, 2.6.1.9). Catalysed by aspartate aminotransferase: CFK38_06765; histidinol-phosphate aminotransferase: CFK38_05785, CFK38_07930.
  D-Phenylalanine => Phenylpyruvate. D-Phenylalanine + H2O + Quinone <=> Phenylpyruvate + Ammonia + Hydroquinone (R01374, EC 1.4.5.1). Catalysed by D-amino-acid dehydrogenase: CFK38_00060, CFK38_12950.
  2-Phenylacetamide => Phenylacetic acid. 2-Phenylacetamide + H2O <=> Phenylacetic acid + Ammonia (R02540, EC 3.5.1.4). Catalysed by amidase: CFK38_13270.
